EMBL GEMs Mycobacterium lacus DSM 44577: Fatty acid activation
Organism: Mycobacterium lacus DSM 44577
6 reactions and 8 genes.
The model file names no subsystems; reactions are grouped by the subsystem or pathway that their identifiers have in BiGG, VMH, KEGG or MetaCyc, so a group may be only a fragment of its pathway.

- ATP + Coenzyme A + Hexadecanoate (n-C16:0) => AMP + Palmitoyl-CoA (n-C16:0CoA) + Diphosphate in the cytosol. Fatty acid  CoA ligase  hexadecanoate (EC 6.2.1.3), encoded by WP_085155859.1 or WP_085156738.1 or WP_085158558.1 or WP_085158816.1 or WP_085158871.1 or WP_085162781.1 or WP_085162837.1.
- ATP + Coenzyme A + Hexadecenoate (n-C16:1) => AMP + Hexadecenoyl-CoA (n-C16:1CoA) + Diphosphate in the cytosol. Fatty acid  CoA ligase  hexadecenoate, encoded by WP_085155859.1 or WP_085158558.1 or WP_085162781.1 or WP_085162837.1.
- ATP + Coenzyme A + Octadecanoate (n-C18:0) => AMP + Diphosphate + Stearoyl-CoA (n-C18:0CoA) in the cytosol. Fatty acid  CoA ligase  octadecanoate (EC 6.2.1.3), encoded by WP_085158558.1 or WP_085162837.1.
- ATP + Coenzyme A + Octadecenoate (n-C18:1) => AMP + Octadecenoyl-CoA (n-C18:1CoA) + Diphosphate in the cytosol. Fatty acid  CoA ligase  octadecenoate, encoded by WP_085155859.1 or WP_085158558.1 or WP_085159691.1 or WP_085162781.1 or WP_085162837.1.
- ATP + Coenzyme A + Arachidic acid => AMP + Diphosphate + Arachidyl coenzyme A in the cytosol. Fatty-acid--CoA ligase, encoded by WP_085158558.1 or WP_085162837.1.
- ATP + Coenzyme A + Octanoate (n-C8:0) => AMP + Octanoyl-CoA (n-C8:0CoA) + Diphosphate in the cytosol. Fatty-acid--CoA ligase (octanoate) (EC 6.2.1.3), encoded by WP_085156738.1 or WP_085158558.1 or WP_085162837.1.